GMP biosynthesis in Enteractinococcus helveticum

Class: Purine metabolism. Proteins placed by automatic annotation (unreviewed entries).

Other members. Genes: guaA (A6F49_16045, A0A1B7LWE4)
